Fluorobenzoate degradation - Streptomyces luomodiensis
KEGG pathway sluo00364
Organism: Streptomyces luomodiensis (Prokaryotes > Bacteria > Actinomycetota > Streptomyces)
The steps and any description are KEGG's general ones. This genome's genes are matched to them by orthology.
Class: Metabolism > Xenobiotics biodegradation and metabolism

Reactions:
2-Bromomaleylacetate => 2-Maleylacetate. 2-Bromomaleylacetate + NADH + H+ <=> 2-Maleylacetate + NAD+ + Bromide (R07781, EC 1.3.1.32). Catalysed by maleylacetate reductase: PS467_01280.
2-Fluorobenzoate => 2-Fluorocyclohexadiene-cis,cis-1,2-diol-1-carboxylate. 2-Fluorobenzoate + NADH + H+ + Oxygen <=> 2-Fluorocyclohexadiene-cis,cis-1,2-diol-1-carboxylate + NAD+ (R08100, EC 1.14.12.10). Catalysed by benzoate/toluate 1,2-dioxygenase subunit alpha: benA (PS467_07650); benzoate/toluate 1,2-dioxygenase subunit beta: benB (PS467_07655); benzoate/toluate 1,2-dioxygenase reductase component: benC (PS467_07660).
2-Fluorobenzoate => 6-Fluorocyclohexadiene-cis,cis-1,2-diol-1-carboxylate. 2-Fluorobenzoate + NADH + H+ + Oxygen <=> 6-Fluorocyclohexadiene-cis,cis-1,2-diol-1-carboxylate + NAD+ (R08101, EC 1.14.12.10). Catalysed by benzoate/toluate 1,2-dioxygenase subunit alpha: benA; benzoate/toluate 1,2-dioxygenase subunit beta: benB; benzoate/toluate 1,2-dioxygenase reductase component: benC.
3-Fluorocatechol => 2-Fluoro-cis,cis-muconate. 3-Fluorocatechol + Oxygen <=> 2-Fluoro-cis,cis-muconate (R08114, EC 1.13.11.1). Catalysed by catechol 1,2-dioxygenase: catA (PS467_02935).
5-Fluoromuconolactone => 2-Maleylacetate. 5-Fluoromuconolactone + H2O <=> 2-Maleylacetate + Hydrofluoric acid (R08120, EC 3.1.1.45). Catalysed by carboxymethylenebutenolidase: PS467_05780, PS467_35315, PS467_35845.
4-Fluorocatechol => 3-Fluoro-cis,cis-muconate. 4-Fluorocatechol + Oxygen <=> 3-Fluoro-cis,cis-muconate (R08115, EC 1.13.11.1). Catalysed by catechol 1,2-dioxygenase: catA.
4-Fluoromuconolactone => 2-Maleylacetate. 4-Fluoromuconolactone + H2O <=> 2-Maleylacetate + Hydrofluoric acid (R08121, EC 3.1.1.45). Catalysed by carboxymethylenebutenolidase: PS467_05780, PS467_35315, PS467_35845.
3-Fluorobenzoate => 3-Fluorocyclohexadiene-cis,cis-1,2-diol-1-carboxylate. 3-Fluorobenzoate + NADH + Oxygen + H+ <=> 3-Fluorocyclohexadiene-cis,cis-1,2-diol-1-carboxylate + NAD+ (R08108, EC 1.14.12.10). Catalysed by benzoate/toluate 1,2-dioxygenase subunit alpha: benA; benzoate/toluate 1,2-dioxygenase subunit beta: benB; benzoate/toluate 1,2-dioxygenase reductase component: benC.
3-Fluorocyclohexadiene-cis,cis-1,2-diol-1-carboxylate => 3-Fluorocatechol. 3-Fluorocyclohexadiene-cis,cis-1,2-diol-1-carboxylate + NAD+ <=> 3-Fluorocatechol + NADH + CO2 + H+ (R08111, EC 1.3.1.25). Catalysed by dihydroxycyclohexadiene carboxylate dehydrogenase: benD (PS467_07665).
3-Fluorobenzoate => 5-Fluorocyclohexadiene-cis,cis-1,2-diol-1-carboxylate. 3-Fluorobenzoate + NADH + H+ + Oxygen <=> 5-Fluorocyclohexadiene-cis,cis-1,2-diol-1-carboxylate + NAD+ (R08109, EC 1.14.12.10). Catalysed by benzoate/toluate 1,2-dioxygenase subunit alpha: benA; benzoate/toluate 1,2-dioxygenase subunit beta: benB; benzoate/toluate 1,2-dioxygenase reductase component: benC.
5-Fluorocyclohexadiene-cis,cis-1,2-diol-1-carboxylate => 4-Fluorocatechol. 5-Fluorocyclohexadiene-cis,cis-1,2-diol-1-carboxylate + NAD+ <=> 4-Fluorocatechol + NADH + CO2 + H+ (R08112, EC 1.3.1.25). Catalysed by dihydroxycyclohexadiene carboxylate dehydrogenase: benD.
4-Fluorobenzoate => 4-Fluorocyclohexadiene-cis,cis-1,2-diol-1-carboxylate. 4-Fluorobenzoate + NADH + H+ + Oxygen <=> 4-Fluorocyclohexadiene-cis,cis-1,2-diol-1-carboxylate + NAD+ (R08110, EC 1.14.12.10). Catalysed by benzoate/toluate 1,2-dioxygenase subunit alpha: benA; benzoate/toluate 1,2-dioxygenase subunit beta: benB; benzoate/toluate 1,2-dioxygenase reductase component: benC.
4-Fluorocyclohexadiene-cis,cis-1,2-diol-1-carboxylate => 4-Fluorocatechol. 4-Fluorocyclohexadiene-cis,cis-1,2-diol-1-carboxylate + NAD+ <=> 4-Fluorocatechol + NADH + CO2 + H+ (R08113, EC 1.3.1.25). Catalysed by dihydroxycyclohexadiene carboxylate dehydrogenase: benD.
